# Hippo signaling pathway - Budorcas taxicolor (takin)
KEGG pathway btax04390
Organism: Budorcas taxicolor (takin) (Eukaryotes > Animals > Mammals > Artiodactyla)
Projected from a reference pathway through KEGG orthologs, so not all of it need apply to this organism.
Class: Environmental Information Processing > Signal transduction

## Interactions and regulation (reference wiring, genes placed by orthology)
- Key: -> activation, -| inhibition, => induced expression, =| repressed expression, --- binding, -+- dissociation, ..> indirect effect, -/- lost interaction, ... state change.
- CRB2/CRB1 --- CRB2/CRB1
- CDH1 --- CDH1
- PARD3 --- PARD6B/PARD6A/PARD6G
- PARD6B/PARD6A/PARD6G --- PRKCZ/PRKCI
- PATJ --- PALS1
- PALS1 --- AMOT
- AMOT --- YAP1/WWTR1
- AJUBA/WTIP/LIMD1 -| SAV1; LATS1/LATS2
- LATS1/LATS2 -| YAP1/WWTR1 (phosphorylation)
- the complex of LLGL2/LLGL1 + SCRIB + DLG1 group (DLG1, DLG2, DLG3, DLG4, DLG5) -| YAP1/WWTR1 (indirect effect)
- the complex of WWC1 + NF2/128046522 [NF2] + FRMD1/FRMD6 -> STK3 (indirect effect)
- STK3 -> LATS1/LATS2; MOB1B/MOB1A (phosphorylation)
- FBXW11/BTRC -| YAP1/WWTR1
- CSNK1D/CSNK1E -| YAP1/WWTR1
- the complex of YAP1/WWTR1 + TP73 => BBC3
- the complex of YAP1/WWTR1 + TEAD4 group (TEAD4, TEAD3, TEAD1, TEAD2) => CCN2; GLI2
- TGFB1/TGFB2/TGFB3 -> TGFBR1/TGFBR2
- TGFBR1/TGFBR2 -> SMAD2/SMAD3 (phosphorylation)
- SMAD2/SMAD3 -> BMPR1A/BMPR1B/BMPR2; SMAD1 (phosphorylation)
- SMAD2/SMAD3 --- SMAD4
- BMPR1A/BMPR1B/BMPR2 -> SMAD1 (phosphorylation)
- SMAD1 --- SMAD4
- the complex of SMAD7 + YAP1 -| TGFBR1/TGFBR2; SMAD2/SMAD3
- RASSF6 -| STK3
- RASSF1 -> STK3
- PPP2CA group (PPP2CA, PPP2CB, PPP2R1B, PPP2R1A, PPP2R2C, PPP2R2B, PPP2R2A, PPP2R2D, 128070222 [PPP2R1], 128070224 [PPP2R1]) -| STK3 (dephosphorylation)
- PPP2CA group -> YAP1/WWTR1 (dephosphorylation)
- the complex of PPP1CB/PPP1CC/PPP1CA + TP53BP2 -> YAP1/WWTR1 (dephosphorylation)
- YAP1/WWTR1 => AREG; BIRC5; AFP; ITGB2; FGF1
- the complex of SMAD4 + YAP1/WWTR1 + SMAD2/SMAD3 => SMAD7; SERPINE1; CCN2
- BMP2 group (BMP2, BMP4, BMP5, BMP6, BMP7, GDF5, GDF6, GDF7, AMH, 128045045 [BMP8], 128045056 [BMP8]) -> BMPR1A/BMPR1B/BMPR2
- WNT1 group (WNT1, WNT2B, WNT2, WNT3A, WNT3, WNT4, WNT5B, WNT5A, WNT6, WNT7B, WNT7A, WNT8A, WNT8B, WNT9A, WNT9B, WNT10A, WNT10B, WNT11, WNT16) -> FZD1 group (FZD1, FZD7, FZD2, FZD3, FZD4, FZD8, FZD5, FZD6, FZD9, FZD10, 128071105 [FZD5_8])
- FZD1 group -> DVL3/DVL1/DVL2
- the complex of CSNK1D/CSNK1E + DVL3/DVL1/DVL2 -| GSK3B
- GSK3B -| the complex of CTNNB1 + APC2/APC + AXIN1/AXIN2 (phosphorylation)
- the complex of WWTR1 + YWHAQ group (YWHAQ, YWHAB, YWHAZ, YWHAE, YWHAH, YWHAG, 128054333 [YWHAB_Q_Z], 128058395 [YWHAB_Q_Z], 128049733 [YWHAE]) -| CSNK1D/CSNK1E
- CTNNB1 -> TCF7 group (TCF7, TCF7L1, TCF7L2, LEF1)
- the complex of SMAD1 + SMAD4 + YAP1 => ID1; ID2
- the complex of TCF7 group + TEAD4 group + YAP1 => AXIN1/AXIN2; NKD1/NKD2; MYC; CCND1/CCND2/CCND3; SOX2; SNAI2; BIRC2/BIRC3/BIRC5
- ACTB/ACTG1 -> STK3 (indirect effect)
- CTNNA3/CTNNA1/CTNNA2 -> YWHAQ group
- YWHAQ group --- YAP1/WWTR1

## Genes
- WNT2B (128044967): protein Wnt-2b [K00182]
- WNT2 (128046758): protein Wnt-2 [K00182]
- WNT3A (128051398): protein Wnt-3a [K00312]
- WNT3 (128065491): proto-oncogene Wnt-3 [K00312]
- WNT4 (128064929): protein Wnt-4 [K00408]
- WNT5B (128047274): protein Wnt-5b isoform X1 [K00444]
- WNT5A (128051429): protein Wnt-5a [K00444]
- WNT6 (128043631): protein Wnt-6 [K00445]
- WNT7B (128048826): protein Wnt-7b [K00572]
- WNT7A (128054243): protein Wnt-7a [K00572]
- WNT8A (128051617): protein Wnt-8a [K00714]
- WNT8B (128067661): protein Wnt-8b [K00714]
- WNT9A (128051174): protein Wnt-9a isoform X1 [K01064]
- WNT9B (128065456): protein Wnt-9b [K01064]
- WNT10A (128043684): protein Wnt-10a [K01357]
- WNT10B (128048628): protein Wnt-10b [K01357]
- WNT11 (128060249): protein Wnt-11 isoform X1 [K01384]
- WNT16 (128046389): protein Wnt-16 [K01558]
- APC2 (128050459): adenomatous polyposis coli protein 2 [K02085]
- APC (128053813): adenomatous polyposis coli protein [K02085]
- CTNNB1 (128058237): catenin beta-1 [K02105]
- AXIN1 (128061865): axin-1 isoform X1 [K02157]
- FZD2 (128065200): frizzled-2 [K02235]
- FZD3 (128052483): frizzled-3 [K02329]
- DVL3 (128045751): segment polarity protein dishevelled homolog DVL-3 [K02353]
- DVL1 (128061181): segment polarity protein dishevelled homolog DVL-1 isoform X1 [K02353]
- DVL2 (128064845): segment polarity protein dishevelled homolog DVL-2 [K02353]
- FZD4 (128068654): frizzled-4 [K02354]
- FZD8 (128058547): frizzled-8 [K02375]
- FZD5 (128065941): frizzled-5 [K02375]
- 128071105: frizzled 5/8 [K02375]
- FZD6 (128059374): frizzled-6 [K02376]
- FZD1 (128046799): frizzled-1 [K02432]
- FZD7 (128070496): frizzled-7 [K02432]
- TCF7 (128050871): transcription factor 7 [K02620]
- FZD9 (128043337): frizzled-9 [K02842]
- FZD10 (128062458): frizzled-10 [K02842]
- GSK3B (128043889): glycogen synthase kinase-3 beta isoform X1 [K03083; EC 2.7.11.26]
- WNT1 (128048884): proto-oncogene Wnt-1 [K03209]
- NKD1 (128063764): protein naked cuticle homolog 1 [K03213]
- NKD2 (128066213): protein naked cuticle homolog 2 [K03213]
- FBXW11 (128065993): F-box/WD repeat-containing protein 11 isoform X1 [K03362]
- BTRC (128067734): F-box/WD repeat-containing protein 1A isoform X1 [K03362]
- PPP2R1B (128060694): serine/threonine-protein phosphatase 2A 65 kDa regulatory subunit A beta isoform isoform X1 [K03456]
- PPP2R1A (128063523): serine/threonine-protein phosphatase 2A 65 kDa regulatory subunit A alpha isoform [K03456]
- 128070222: serine/threonine-protein phosphatase 2A 65 kDa regulatory subunit A alpha isoform-like [K03456]
- 128070224: serine/threonine-protein phosphatase 2A 65 kDa regulatory subunit A alpha isoform-like [K03456]
- SERPINE1 (128069199): plasminogen activator inhibitor 1 [K03982]
- PARD3 (128058577): partitioning defective 3 homolog isoform X1 [K04237]
- PPP2R2C (128049472): protein phosphatase 2, regulatory subunit B, gamma isoform X1 [K04354]
- PPP2R2B (128051169): serine/threonine-protein phosphatase 2A 55 kDa regulatory subunit B beta isoform [K04354]
- PPP2R2A (128052002): serine/threonine-protein phosphatase 2A 55 kDa regulatory subunit B alpha isoform [K04354]
- PPP2R2D (128067781): LOW QUALITY PROTEIN: serine/threonine-protein phosphatase 2A 55 kDa regulatory subunit B delta isoform [K04354]
- MYC (128059120): myc proto-oncogene protein [K04377]
- PPP2CA (128051757): serine/threonine-protein phosphatase 2A catalytic subunit alpha isoform [K04382; EC 3.1.3.16]
- PPP2CB (128068193): serine/threonine-protein phosphatase 2A catalytic subunit beta isoform [K04382; EC 3.1.3.16]
- AXIN2 (128065073): axin-2 [K04385]
- TGFBR2 (128048354): TGF-beta receptor type-2 [K04388; EC 2.7.11.30]
- STK3 (128059540): serine/threonine-protein kinase 3 [K04412]
- TCF7L1 (128056483): transcription factor 7-like 1 [K04490]
- TCF7L2 (128067999): transcription factor 7-like 2 isoform X1 [K04491]
- LEF1 (128049642): lymphoid enhancer-binding factor 1 [K04492]
- SMAD2 (128067292): mothers against decapentaplegic homolog 2 [K04500]
- SMAD4 (128067298): mothers against decapentaplegic homolog 4 [K04501]
- CCND1 (128069030): G1/S-specific cyclin-D1 [K04503]
- BMP4 (128054087): bone morphogenetic protein 4 [K04662]
- BMP5 (128056305): bone morphogenetic protein 5 [K04663]
- GDF5 (128058738): growth/differentiation factor 5 [K04664]
- AMH (128051626): muellerian-inhibiting factor [K04665]
- BMPR2 (128068370): bone morphogenetic protein receptor type-2 [K04671; EC 2.7.11.30]
- BMPR1A (128047255): bone morphogenetic protein receptor type-1A [K04673; EC 2.7.11.30]
- TGFBR1 (128051987): TGF-beta receptor type-1 [K04674; EC 2.7.11.30]
- SMAD1 (128062080): mothers against decapentaplegic homolog 1 [K04676]
- ID1 (128058661): DNA-binding protein inhibitor ID1 [K04680]
- CDH1 (128063421): cadherin-1 [K05689]
- CTNNA3 (128047332): catenin alpha-3 [K05691]
- CTNNA1 (128051249): catenin alpha-1 [K05691]
- CTNNA2 (128055255): catenin alpha-2 [K05691]
- ACTB (128043956): actin, cytoplasmic 1 [K05692]
- ACTG1 (128064385): actin, cytoplasmic 2 [K05692]
- SNAI2 (128059463): snail 2 [K05706]
- PRKCI (128047071): protein kinase C iota type [K06069; EC 2.7.11.13]
- PALS1 (128054335): protein PALS1 [K06091]
- PATJ (128044421): InaD-like protein [K06092]
- PARD6B (128058731): partitioning defective 6 homolog beta [K06093]
- PARD6A (128063627): partitioning defective 6 homolog alpha [K06093]
- PARD6G (128067538): partitioning defective 6 homolog gamma [K06093]
- LLGL2 (128065067): LLGL scribble cell polarity complex component 2 [K06094]
- LLGL1 (128065222): lethal(2) giant larvae protein homolog 1 isoform X1 [K06094]
- PPP1CB (128055125): serine/threonine-protein phosphatase PP1-beta catalytic subunit [K06269; EC 3.1.3.16]
- PPP1CC (128062181): serine/threonine-protein phosphatase PP1-gamma catalytic subunit [K06269; EC 3.1.3.16]
- PPP1CA (128068503): serine/threonine-protein phosphatase PP1-alpha catalytic subunit [K06269; EC 3.1.3.16]
- ITGB2 (128047159): integrin beta-2 [K06464]
- 128049733: 14-3-3 protein epsilon-like [K06630]
- YWHAE (128064436): 14-3-3 protein epsilon isoform X1 [K06630]
- MOB1B (128049773): MOB kinase activator 1 [K06685]
- MOB1A (128056336): MOB kinase activator 1 [K06685]
- CCN2 (128053216): CCN family member 2 [K06827]
- BIRC5 (128065504): baculoviral IAP repeat-containing protein 5 [K08731]
- LATS1 (128053391): serine\/threonine-protein kinase LATS1 [K08791; EC 2.7.11.1]
- LATS2 (128057498): serine\/threonine-protein kinase LATS2 [K08791; EC 2.7.11.1]
- CSNK1D (128065070): casein kinase I isoform X1 [K08959; EC 2.7.11.1]
- CSNK1E (128048902): casein kinase I isoform X1 [K08960; EC 2.7.11.1]
- TEAD4 (128047709): transcriptional enhancer factor [K09448]
- TEAD3 (128056395): transcriptional enhancer factor [K09448]
- TEAD1 (128060256): transcriptional enhancer factor [K09448]
- TEAD2 (128062893): transcriptional enhancer factor [K09448]
- AREG (128050080): amphiregulin [K09782]
- RASSF1 (128046391): Ras association domain-containing protein 1 [K09850]
- RASSF6 (128049919): Ras association domain-containing protein 6 [K09854]
- BBC3 (128064189): bcl-2-binding component 3 [K10132]
- TP73 (128061379): tumor protein p73 [K10148]
- CCND2 (128048410): G1/S-specific cyclin-D2 [K10151]
- CCND3 (128055411): G1/S-specific cyclin-D3 [K10152]
- DLG4 (128064844): disks large homolog 4 isoform X1 [K11828]
- DLG2 (128069165): discs large protein 2 [K12075]
- DLG1 (128053795): disks large homolog 1 [K12076]
- TGFB1 (128063320): transforming growth factor beta-1 proprotein [K13375]
- TGFB2 (128061503): transforming growth factor beta-2 proprotein [K13376]
- TGFB3 (128053888): transforming growth factor beta-3 proprotein [K13377]
- BMPR1B (128050065): bone morphogenetic protein receptor type-1B [K13578; EC 2.7.11.30]
- BIRC2 (128060118): LOW QUALITY PROTEIN: baculoviral IAP repeat-containing protein 2 [K16060]
- BIRC3 (128060491): baculoviral IAP repeat-containing protein 3 [K16060]
- AFP (128049968): alpha-fetoprotein [K16144]
- SCRIB (128059152): protein scribble [K16175]
- 128054333: 14-3-3 protein zeta/delta-like [K16197]
- YWHAQ (128055931): 14-3-3 protein theta [K16197]
- YWHAB (128058124): 14-3-3 protein beta/alpha [K16197]
- 128058395: 14-3-3 protein theta-like [K16197]
- YWHAZ (128059098): 14-3-3 protein zeta/delta [K16197]
- YWHAH (128062632): 14-3-3 protein eta [K16198]
- YWHAG (128062952): 14-3-3 protein gamma [K16198]
- BMP6 (128055958): bone morphogenetic protein 6 [K16620]
- BMP7 (128058494): bone morphogenetic protein 7 [K16621]
- 128045045: bone morphogenetic protein 8B [K16622]
- 128045056: bone morphogenetic protein 8B-like [K16622]
- CRB2 (128056833): protein crumbs [K16681]
- CRB1 (128061676): protein crumbs [K16681]
- AJUBA (128054416): LIM domain-containing protein ajuba [K16682]
- WTIP (128062804): Wilms tumor protein 1-interacting protein [K16682]
- LIMD1 (128063757): LIM domain-containing protein 1 [K16682]
- 128046522: LOW QUALITY PROTEIN: merlin-like [K16684]
- NF2 (128062411): merlin isoform X1 [K16684]
- WWC1 (128051104): protein KIBRA [K16685]
- SAV1 (128054436): scaffold protein salvador [K16686]
- YAP1 (128060123): transcriptional coactivator YAP1 [K16687]
- SOX2 (128054098): transcription factor SOX2 (SOX group B) [K16796]
- GLI2 (128043224): zinc finger protein GLI2 [K16798]
- AMOT (128069692): angiomotin [K16819]
- WWTR1 (128046605): WW domain-containing transcription regulator protein 1 [K16820]
- FRMD1 (128053184): FERM domain-containing protein 1 [K16821]
- FRMD6 (128054411): FERM domain-containing protein 6 [K16822]
- TP53BP2 (128061426): apoptosis-stimulating of p53 protein 2 [K16823]
- ID2 (128056457): DNA-binding protein inhibitor ID2 [K17693]
- FGF1 (128050845): fibroblast growth factor 1 [K18496]
- PRKCZ (128061175): protein kinase C zeta type isoform X1 [K18952; EC 2.7.11.13]
- SMAD7 (128067394): mothers against decapentaplegic homolog 7 [K19631]
- GDF6 (128059595): growth/differentiation factor 6 [K20012]
- GDF7 (128056749): growth/differentiation factor 7 [K20013]
- DLG3 (128069747): discs large protein 3 [K21098]
- BMP2 (128058649): bone morphogenetic protein 2 [K21283]
- SMAD3 (128054493): mothers against decapentaplegic homolog 3 [K23605]
- DLG5 (128047377): discs large protein 5 [K24050]
